Cell cycle organisation > mitosis and meiosis > sister chromatid separation > cohesin dissociation > separase (ESP1)
Lolium perenne, MapMan bin assignment (PLAZA 5.0)

Identifier: 13.3.4.4.3
Parent bin: Cell cycle organisation > mitosis and meiosis > sister chromatid separation > cohesin dissociation

Genes assigned to this bin (3):
- V3.Lp_chr1_0G13718
- V3.Lp_chr1_0G9280
- V3.Lp_chr6_0G17098
